# Atp2b3
Organism: Mus musculus (translated from human by orthology)
Evidence: text mining, prediction, high-throughput screens or automatic expansion of pathway diagrams; not curated as such by hand
Identifier: Q0VF55

Text-mined or predicted regulation:
Transcription factors without a cited paper, each regulates transcription of Atp2b3: Cebpa, Ctcf, E2f1, Egr1, Ets1, Gata3, Hnf4a [PAZAR, DoRothEA confidence D]; Hsf1 [HOCOMOCO, JASPAR, ReMap, DoRothEA confidence C]; Nr2f1 [JASPAR, ReMap, DoRothEA confidence C]; Prdm14, Znf263 [ReMap, DoRothEA confidence D]